One subsystem of ecModel_batch (Yeast-Species-GEMs, ec_Komagataella_pastoris_GEM), a genome-scale metabolic model of Komagataella pastoris (genes given as their S. cerevisiae orthologs): 34 reactions and 15 genes.

1. 2-aceto-2-hydroxybutanoate synthase (arm)
   2-oxobutanoate + H+ + pyruvate → pmet_r_0016  (mitochondrion)
   Genes: (ILV6 and ILV2) or ILV2

2. 2-aceto-2-hydroxybutanoate synthase (No1)
   pmet_r_0016 [mitochondrion] + 2.2957e-06 prot_P07342 [cytoplasm] + 2.2957e-06 prot_P25605 [cytoplasm] → (S)-2-acetyl-2-hydroxybutanoate [mitochondrion] + carbon dioxide [mitochondrion]
   Genes: ILV6 and ILV2

3. ketol-acid reductoisomerase (2-aceto-2-hydroxybutanoate) (No1)
   (S)-2-acetyl-2-hydroxybutanoate [mitochondrion] + H+ [mitochondrion] + NADPH [mitochondrion] + 0.00028345 prot_P06168 [cytoplasm] → (2R,3R)-2,3-dihydroxy-3-methylpentanoate [mitochondrion] + NADP(+) [mitochondrion]
   Genes: ILV5

4. dihydroxy-acid dehydratase (2,3-dihydroxy-3-methylpentanoate) (No1)
   (2R,3R)-2,3-dihydroxy-3-methylpentanoate [mitochondrion] + 3.6646e-06 prot_P39522 [cytoplasm] → (S)-3-methyl-2-oxopentanoate [mitochondrion] + H2O [mitochondrion]
   Genes: ILV3

5. isoleucine transaminase (reversible) (No1)
   (S)-3-methyl-2-oxopentanoate [mitochondrion] + L-glutamate [mitochondrion] + 2.584e-07 prot_P38891 [cytoplasm] → 2-oxoglutarate [mitochondrion] + L-isoleucine [mitochondrion]
   Genes: BAT1

6. isoleucine transaminase (No1)
   2-oxoglutarate [mitochondrion] + L-isoleucine [mitochondrion] + 2.584e-07 prot_P38891 [cytoplasm] → (S)-3-methyl-2-oxopentanoate [mitochondrion] + L-glutamate [mitochondrion]
   Genes: BAT1

7. leucine transaminase (reversible) (No1)
   4-methyl-2-oxopentanoate [mitochondrion] + L-glutamate [mitochondrion] + 2.584e-07 prot_P38891 [cytoplasm] → 2-oxoglutarate [mitochondrion] + L-leucine [mitochondrion]
   Genes: BAT1

8. leucine transaminase (No1)
   2-oxoglutarate [mitochondrion] + L-leucine [mitochondrion] + 3.0933e-07 prot_P38891 [cytoplasm] → 4-methyl-2-oxopentanoate [mitochondrion] + L-glutamate [mitochondrion]
   Genes: BAT1

9. valine transaminase, mitochondiral (reversible) (No1)
   3-methyl-2-oxobutanoate [mitochondrion] + L-glutamate [mitochondrion] + 2.584e-07 prot_P38891 [cytoplasm] → 2-oxoglutarate [mitochondrion] + L-valine [mitochondrion]
   Genes: BAT1

10. valine transaminase, mitochondiral (No1)
   2-oxoglutarate [mitochondrion] + L-valine [mitochondrion] + 2.2474e-07 prot_P38891 [cytoplasm] → 3-methyl-2-oxobutanoate [mitochondrion] + L-glutamate [mitochondrion]
   Genes: BAT1

11. 3-methyl-2-oxobutanoate hydroxymethyltransferase (No1)
   3-methyl-2-oxobutanoate [mitochondrion] + 5,10-methylenetetrahydrofolate [mitochondrion] + H2O [mitochondrion] + 0.00035476 prot_P38122 [cytoplasm] → 2-dehydropantoate [mitochondrion] + THF [mitochondrion]
   Genes: ECM31

12. 2-aceto-2-hydroxybutanoate synthase (No2)
   pmet_r_0016 [mitochondrion] + 2.2957e-06 prot_P07342 [cytoplasm] → (S)-2-acetyl-2-hydroxybutanoate [mitochondrion] + carbon dioxide [mitochondrion]
   Genes: ILV2

13. 2-oxo-4-methyl-3-carboxypentanoate decarboxylation (No1)
   (2S)-2-isopropyl-3-oxosuccinate + H+ + 2.2474e-07 prot_P38891 → 4-methyl-2-oxopentanoate + carbon dioxide  (cytoplasm)
   Genes: BAT1

14. leucine transaminase (reversible) (No1)
   4-methyl-2-oxopentanoate + L-glutamate + 2.584e-07 prot_P38891 → 2-oxoglutarate + L-leucine  (cytoplasm)
   Genes: BAT1

15. isoleucine transaminase (No1)
   2-oxoglutarate + L-isoleucine + 2.584e-07 prot_P38891 → (S)-3-methyl-2-oxopentanoate + L-glutamate  (cytoplasm)
   Genes: BAT1

16. isoleucine transaminase (reversible) (No1)
   (S)-3-methyl-2-oxopentanoate + L-glutamate + 2.584e-07 prot_P38891 → 2-oxoglutarate + L-isoleucine  (cytoplasm)
   Genes: BAT1

17. leucine transaminase (No1)
   2-oxoglutarate + L-leucine + 3.0933e-07 prot_P38891 → 4-methyl-2-oxopentanoate + L-glutamate  (cytoplasm)
   Genes: BAT1

18. valine transaminase (reversible) (No1)
   3-methyl-2-oxobutanoate + L-glutamate + 2.584e-07 prot_P38891 → 2-oxoglutarate + L-valine  (cytoplasm)
   Genes: BAT1

19. valine transaminase (No1)
   2-oxoglutarate + L-valine + 2.2474e-07 prot_P38891 → 3-methyl-2-oxobutanoate + L-glutamate  (cytoplasm)
   Genes: BAT1

20. 2-oxo-4-methyl-3-carboxypentanoate decarboxylation (No1)
   (2S)-2-isopropyl-3-oxosuccinate [mitochondrion] + H+ [mitochondrion] + 2.2474e-07 prot_P38891 [cytoplasm] → 4-methyl-2-oxopentanoate [mitochondrion] + carbon dioxide [mitochondrion]
   Genes: BAT1

21. acetolactate synthase (arm)
   H+ + 2 pyruvate → pmet_r_0097  (mitochondrion)
   Genes: (ILV6 and ILV2) or ILV2

22. acetolactate synthase (No1)
   4.5914e-06 prot_P07342 [cytoplasm] + 4.5914e-06 prot_P25605 [cytoplasm] + pmet_r_0097 [mitochondrion] → 2-acetyllactic acid [mitochondrion] + carbon dioxide [mitochondrion]
   Genes: ILV6 and ILV2

23. acetohydroxy acid isomeroreductase (No1)
   2-acetyllactic acid [mitochondrion] + H+ [mitochondrion] + NADPH [mitochondrion] + 0.00028345 prot_P06168 [cytoplasm] → (R)-2,3-dihydroxy-3-methylbutanoate [mitochondrion] + NADP(+) [mitochondrion]
   Genes: ILV5

24. dihydroxy-acid dehydratase (2,3-dihydroxy-3-methylbutanoate) (No1)
   (R)-2,3-dihydroxy-3-methylbutanoate [mitochondrion] + 3.6646e-06 prot_P39522 [cytoplasm] → 3-methyl-2-oxobutanoate [mitochondrion] + H2O [mitochondrion]
   Genes: ILV3

25. acetolactate synthase (No2)
   4.5914e-06 prot_P07342 [cytoplasm] + pmet_r_0097 [mitochondrion] → 2-acetyllactic acid [mitochondrion] + carbon dioxide [mitochondrion]
   Genes: ILV2

26. dephospho-CoA kinase (No1)
   3'-dephospho-CoA [mitochondrion] + ATP [mitochondrion] + 0.005775 prot_Q03941 [cytoplasm] → ADP [mitochondrion] + coenzyme A [mitochondrion] + H+ [mitochondrion]
   Genes: CAB5

27. L-aminoadipate-semialdehyde dehydrogenase (NADPH) (No1)
   ATP + H+ + L-2-aminoadipate + NADPH + 4.2088e-06 prot_P07702 + 4.2088e-06 prot_P50113 → AMP + diphosphate + L-allysine + NADP(+)  (cytoplasm)
   Genes: LYS2 and LYS5

28. pantothenate synthase (No1)
   (R)-pantoate + ATP + beta-alanine + 1.2513e-05 prot_P24384 → (R)-pantothenate + AMP + diphosphate + H+  (cytoplasm)
   Genes: PRP22

29. pantothenate kinase (No1)
   (R)-pantothenate + ATP + 0.00013103 prot_Q04430 → (R)-4'-phosphopantothenic acid + ADP + H+  (cytoplasm)
   Genes: CAB1

30. phosphopantothenate-cysteine ligase (No1)
   (R)-4'-phosphopantothenic acid + CTP + L-cysteine + 9.5785e-05 prot_P40506 → CMP + diphosphate + H+ + N-[(R)-4-phosphonopantothenoyl]-L-cysteine  (cytoplasm)
   Genes: CAB2

31. phosphopantothenoylcysteine decarboxylase (arm)
   H+ + N-[(R)-4-phosphonopantothenoyl]-L-cysteine → pmet_r_0906  (cytoplasm)
   Genes: (CAB3 and VHS3 and VHS3) or CAB3

32. phosphopantothenoylcysteine decarboxylase (No1)
   pmet_r_0906 + 9.5785e-05 prot_P36076 + 9.5785e-05 prot_Q08438 → carbon dioxide + pantetheine 4'-phosphate  (cytoplasm)
   Genes: CAB3 and VHS3

33. pantetheine-phosphate adenylyltransferase (No1)
   ATP + H+ + pantetheine 4'-phosphate + 5.7238e-05 prot_P53332 → 3'-dephospho-CoA + diphosphate  (cytoplasm)
   Genes: CAB4

34. phosphopantothenoylcysteine decarboxylase (No2)
   pmet_r_0906 + 9.5785e-05 prot_P36076 → carbon dioxide + pantetheine 4'-phosphate  (cytoplasm)
   Genes: CAB3

Subsystem: Pantothenate and CoA biosynthesis